Organism: Rhodococcus oxybenzonivorans. Proteins placed by automatic annotation (unreviewed entries).

Member: glutathione gamma-glutamate hydrolase (EC 3.4.19.13); gamma-glutamyltransferase (EC 2.3.2.2). Genes: CBI38_03025 (A0A2S2BQ02)
  glutathione + H2O = L-cysteinylglycine + L-glutamate [RHEA:28807]
  an S-substituted glutathione + H2O = an S-substituted L-cysteinylglycine + L-glutamate [RHEA:59468]
  an N-terminal (5-L-glutamyl)-[peptide] + an alpha-amino acid = 5-L-glutamyl amino acid + an N-terminal L-alpha-aminoacyl-[peptide] [RHEA:23904]

Pathway: glutathione metabolism (sulfur metabolism) in Rhodococcus oxybenzonivorans.
